Organism: Microbulbifer rhizosphaerae. Proteins placed by automatic annotation (unreviewed entries).

Member: enoyl-[acyl-carrier-protein] reductase (NADH) (EC 1.3.1.9). Genes: FHS09_002607 (A0A7W4Z9J9)
  a 2,3-saturated acyl-[ACP] + NAD(+) = a (2E)-enoyl-[ACP] + NADH + H(+) [RHEA:10240]
Member: enoyl-[acyl-carrier-protein] reductase (NADH) (EC 1.3.1.9); trans-2-enoyl-CoA reductase (NAD(+)) (EC 1.3.1.44). Genes: fabV (FHS09_002823, A0A7W4WD02)
  a 2,3-saturated acyl-[ACP] + NAD(+) = a (2E)-enoyl-[ACP] + NADH + H(+) [RHEA:10240]
  a 2,3-saturated acyl-CoA + NAD(+) = a (2E)-enoyl-CoA + NADH + H(+) [RHEA:18177]
Member: 3-hydroxyacyl-[acyl-carrier-protein] dehydratase (EC 4.2.1.59); trans-2-decenoyl-[acyl-carrier-protein] isomerase (EC 5.3.3.14). Genes: fabA (FHS09_003903, A0A7W4WG76)
  a (3R)-hydroxyacyl-[ACP] = a (2E)-enoyl-[ACP] + H2O [RHEA:13097]
  (3R)-hydroxydecanoyl-[ACP] = (2E)-decenoyl-[ACP] + H2O [RHEA:41860]
  (2E)-decenoyl-[ACP] = (3Z)-decenoyl-[ACP] [RHEA:23568]
Member: 3-oxoacyl-[acyl-carrier-protein] reductase (EC 1.1.1.100). Genes: FHS09_000791 (A0A7W4WA76)
  a (3R)-hydroxyacyl-[ACP] + NADP(+) = a 3-oxoacyl-[ACP] + NADPH + H(+) [RHEA:17397]
Member: beta-ketoacyl-[acyl-carrier-protein] synthase I (EC 2.3.1.41). Genes: FHS09_003904 (A0A7W4WFX3)
  a fatty acyl-[ACP] + malonyl-[ACP] + H(+) = a 3-oxoacyl-[ACP] + holo-[ACP] + CO2 [RHEA:22836]
  (3Z)-decenoyl-[ACP] + malonyl-[ACP] + H(+) = 3-oxo-(5Z)-dodecenoyl-[ACP] + holo-[ACP] + CO2 [RHEA:54940]
Member: beta-ketoacyl-[acyl-carrier-protein] synthase I (EC 2.3.1.41); beta-ketoacyl-[acyl-carrier-protein] synthase II (EC 2.3.1.179). Genes: FHS09_003795 (A0A7W4WET2), FHS09_000793 (A0A7W4Z992)
  a fatty acyl-[ACP] + malonyl-[ACP] + H(+) = a 3-oxoacyl-[ACP] + holo-[ACP] + CO2 [RHEA:22836]
  (9Z)-hexadecenoyl-[ACP] + malonyl-[ACP] + H(+) = 3-oxo-(11Z)-octadecenoyl-[ACP] + holo-[ACP] + CO2 [RHEA:55040]
Other members. Genes: acpP (FHS09_000792, A0A7W4W9K5), FHS09_003702 (A0A7W4WEN0), acpP (FHS09_003713, A0A7W4ZAH1), FHS09_003015 (A0A7W4ZBD1), FHS09_003699 (A0A7W4ZBW7)

Pathway: fatty acid biosynthesis (lipid metabolism) in Microbulbifer rhizosphaerae.
